Pathway: Non-alcoholic fatty liver disease - Bos mutus (wild yak)
KEGG pathway bom04932
Organism: Bos mutus (wild yak) (Eukaryotes > Animals > Mammals > Artiodactyla)
The steps and any description are KEGG's general ones. This genome's genes are matched to them by orthology.
Class: Human Diseases > Endocrine and metabolic disease

Interactions and regulation (reference wiring, genes placed by orthology):
Key: -> activation, -| inhibition, => induced expression, =| repressed expression, --- binding, -+- dissociation, ..> indirect effect, -/- lost interaction, ... state change.
TNF -> TNFRSF1A
TNFRSF1A -> NFKB1/RELA (indirect effect)
NFKB1/RELA => IL6
IL6 -> IL6R
IL6R => SOCS3 (indirect effect)
SOCS3 -| IRS1/IRS2
IRS1/IRS2 -> PIK3CD group (PIK3CD, PIK3CA, PIK3CB, PIK3R1, PIK3R3, PIK3R2)
PIK3CD group -> AKT3/AKT2/AKT1 (indirect effect)
AKT3/AKT2/AKT1 -| GSK3A/GSK3B (phosphorylation)
INS -> INSR
INSR -> IRS1/IRS2
LEP -> LEPR
LEPR -> PRKAA1 group (PRKAA1, PRKAA2, PRKAB2, PRKAB1, PRKAG1, PRKAG3, PRKAG2) (indirect effect)
D-Glucose -> MLXIPL/MLXIP/MLX
MLXIPL/MLXIP/MLX => PKLR
NR1H3 --- RXRA
the complex of NR1H3 + RXRA => SREBF1
ADIPOQ -> ADIPOR2/ADIPOR1
ADIPOQ -> PPARA (indirect effect)
ADIPOR2/ADIPOR1 -> PRKAA1 group (indirect effect)
PPARA --- RXRA
Fatty acid -> PPARA; CDC42; RAC1; TNF; ERN1; EIF2AK3 (indirect effect)
Fatty acid -> FASLG
TNF -> MAPK9/MAPK10/MAPK8 (indirect effect)
MAPK9/MAPK10/MAPK8 -> ITCH (phosphorylation)
ITCH -> CASP8 (indirect effect)
CASP8 -> BID
BID -> CYCS group (CYCS, 102276866 [CYC], 102277261 [CYC], 102283393 [CYC], 106700494 [CYC]) (indirect effect)
CYCS group -> CASP3; CASP7 (indirect effect)
RAC1 -> MAP3K11
MAP3K11 -> MAPK9/MAPK10/MAPK8 (indirect effect)
MAPK9/MAPK10/MAPK8 -> FOS/JUN
CDC42 -> MAP3K11
EIF2AK3 phosphorylates EIF2S1
EIF2S1 -> ATF4
ATF4 -> DDIT3
DDIT3 -> BCL2L11
BCL2L11 -> BAX
ERN1 -> TRAF2; XBP1
XBP1 => CEBPA
TRAF2 -> MAP3K5; IKBKB
MAP3K5 -> MAPK9/MAPK10/MAPK8
IKBKB -> NFKB1/RELA
NFKB1/RELA => IL1A/IL1B; TNF
FASLG -> FAS
FAS -> CASP8 (indirect effect)

Genes:
SDHA (102278228): succinate dehydrogenase [ubiquinone] flavoprotein subunit, mitochondrial isoform X1 [K00234; EC 1.3.5.1]
SDHB (102274978): succinate dehydrogenase [ubiquinone] iron-sulfur subunit, mitochondrial isoform X1 [K00235; EC 1.3.5.1]
SDHC (102277085): succinate dehydrogenase cytochrome b560 subunit, mitochondrial [K00236]
SDHD (102281830): succinate dehydrogenase [ubiquinone] cytochrome b small subunit, mitochondrial isoform X1 [K00237]
UQCRFS1 (102283287): cytochrome b-c1 complex subunit Rieske, mitochondrial [K00411; EC 7.1.1.8]
CYTB (22161778): cytochrome b [K00412]
CYC1 (102270480): cytochrome c1, heme protein, mitochondrial [K00413]
UQCRC1 (102272636): cytochrome b-c1 complex subunit 1, mitochondrial [K00414]
UQCRC2 (102281629): cytochrome b-c1 complex subunit 2, mitochondrial [K00415]
UQCRH (102282170): cytochrome b-c1 complex subunit 6, mitochondrial isoform X1 [K00416]
UQCRB (102283409): cytochrome b-c1 complex subunit 7 isoform X1 [K00417]
UQCRQ (102271679): cytochrome b-c1 complex subunit 8 [K00418]
UQCR10 (102270524): cytochrome b-c1 complex subunit 9 isoform X1 [K00419]
UQCR11 (102273579): cytochrome b-c1 complex subunit 10 [K00420]
PIK3CD (102274461): phosphatidylinositol 4,5-bisphosphate 3-kinase catalytic subunit delta isoform isoform X1 [K00922; EC 2.7.1.153]
PIK3CA (102274553): phosphatidylinositol 4,5-bisphosphate 3-kinase catalytic subunit alpha isoform [K00922; EC 2.7.1.153]
PIK3CB (102277548): phosphatidylinositol 4,5-bisphosphate 3-kinase catalytic subunit beta isoform [K00922; EC 2.7.1.153]
BAX (102279740): apoptosis regulator BAX isoform X1 [K02159]
CASP3 (102287348): caspase-3 [K02187; EC 3.4.22.56]
102267288: cytochrome c oxidase subunit 1-like [K02256; EC 7.1.1.9]
102278784: cytochrome c oxidase subunit 1-like [K02256; EC 7.1.1.9]
COX1 (22161768): cytochrome c oxidase subunit I [K02256; EC 7.1.1.9]
COX2 (22161769): cytochrome c oxidase subunit II [K02261]
COX3 (22161772): cytochrome c oxidase subunit III [K02262]
COX4I1 (102273691): cytochrome c oxidase subunit 4 isoform 1, mitochondrial [K02263]
COX4I2 (102278005): cytochrome c oxidase subunit 4 isoform 2, mitochondrial isoform X1 [K02263]
106701007: cytochrome c oxidase subunit 4 isoform 1, mitochondrial-like [K02263]
102274326: cytochrome c oxidase subunit 5A, mitochondrial-like [K02264]
COX5A (102279149): cytochrome c oxidase subunit 5A, mitochondrial [K02264]
102264524: cytochrome c oxidase subunit 5B, mitochondrial-like [K02265]
COX5B (102286844): cytochrome c oxidase subunit 5B, mitochondrial [K02265]
COX6A1 (102266923): cytochrome c oxidase subunit 6A1, mitochondrial [K02266]
COX6A2 (102269681): cytochrome c oxidase subunit 6A2, mitochondrial [K02266]
102270387: cytochrome c oxidase subunit 6b [K02267]
COX6B1 (102275847): cytochrome c oxidase subunit 6B1 [K02267]
COX6B2 (102286900): cytochrome c oxidase subunit 6B2 [K02267]
COX6C (102269295): cytochrome c oxidase subunit 6C [K02268]
102273168: cytochrome c oxidase subunit 7a [K02270]
COX7A2 (102278351): cytochrome c oxidase subunit 7A2, mitochondrial [K02270]
COX7A1 (102282043): cytochrome c oxidase subunit 7A1, mitochondrial [K02270]
COX7A2L (102286307): cytochrome c oxidase subunit 7A2-like, mitochondrial [K02270]
COX7B2 (102265796): cytochrome c oxidase subunit 7B2, mitochondrial [K02271]
COX7B (102277731): cytochrome c oxidase subunit 7B, mitochondrial [K02271]
COX7C (102264900): cytochrome c oxidase subunit 7C, mitochondrial [K02272]
102266263: cytochrome c oxidase subunit 7C, mitochondrial [K02272]
102267680: cytochrome c oxidase subunit 7c [K02272]
102270649: cytochrome c oxidase subunit 7c [K02272]
102282881: cytochrome c oxidase subunit 7c [K02272]
102284257: cytochrome c oxidase subunit 7c [K02272]
102285770: uncharacterized LOC102285770 [K02272]
102288051: cytochrome c oxidase subunit 7c [K02272]
106700981: cytochrome c oxidase subunit 7c [K02272]
COX8A (102279352): cytochrome c oxidase subunit 8A, mitochondrial [K02273]
NFKB1 (102286969): nuclear factor NF-kappa-B p105 subunit isoform X1 [K02580]
PIK3R1 (102266922): phosphatidylinositol 3-kinase regulatory subunit alpha isoform X1 [K02649]
PIK3R3 (102280296): phosphatidylinositol 3-kinase regulatory subunit gamma isoform X1 [K02649]
PIK3R2 (102286868): phosphatidylinositol 3-kinase regulatory subunit beta [K02649]
GSK3B (102275260): glycogen synthase kinase-3 beta isoform X1 [K03083; EC 2.7.11.26]
TNF (102277911): tumor necrosis factor isoform X1 [K03156]
TNFRSF1A (102285873): tumor necrosis factor receptor superfamily member 1A [K03158]
TRAF2 (102275265): TNF receptor-associated factor 2 [K03173; EC 2.3.2.27]
EIF2S1 (102270765): eukaryotic translation initiation factor 2 subunit 1 [K03237]
NDUFS1 (102269675): LOW QUALITY PROTEIN: NADH-ubiquinone oxidoreductase 75 kDa subunit, mitochondrial [K03934; EC 7.1.1.2]
NDUFS2 (102274147): NADH dehydrogenase [ubiquinone] iron-sulfur protein 2, mitochondrial isoform X1 [K03935; EC 7.1.1.2]
NDUFS3 (102281347): NADH dehydrogenase [ubiquinone] iron-sulfur protein 3, mitochondrial [K03936; EC 7.1.1.2]
NDUFS4 (102275372): NADH dehydrogenase [ubiquinone] iron-sulfur protein 4, mitochondrial isoform X2 [K03937]
NDUFS5 (102282129): NADH dehydrogenase [ubiquinone] iron-sulfur protein 5 [K03938]
NDUFS6 (106700772): NADH dehydrogenase [ubiquinone] iron-sulfur protein 6, mitochondrial [K03939]
NDUFS7 (102277555): NADH dehydrogenase [ubiquinone] iron-sulfur protein 7, mitochondrial [K03940; EC 7.1.1.2]
NDUFS8 (102286718): NADH dehydrogenase [ubiquinone] iron-sulfur protein 8, mitochondrial isoform X1 [K03941; EC 7.1.1.2]
NDUFV1 (102272484): NADH dehydrogenase [ubiquinone] flavoprotein 1, mitochondrial [K03942; EC 7.1.1.2]
NDUFV2 (102276453): NADH dehydrogenase [ubiquinone] flavoprotein 2, mitochondrial [K03943; EC 7.1.1.2]
NDUFV3 (102285119): NADH dehydrogenase [ubiquinone] flavoprotein 3, mitochondrial isoform X2 [K03944]
NDUFA1 (102279499): NADH dehydrogenase [ubiquinone] 1 alpha subcomplex subunit 1 [K03945]
102287341: NADH dehydrogenase [ubiquinone] 1 alpha subcomplex subunit 1-like [K03945]
NDUFA2 (102285927): NADH dehydrogenase [ubiquinone] 1 alpha subcomplex subunit 2 [K03946]
NDUFA3 (102287118): NADH:ubiquinone oxidoreductase subunit A3 [K03947]
COXFA4 (102278208): cytochrome c oxidase subunit NDUFA4 [K03948]
COXFA4L2 (102286782): NADH dehydrogenase [ubiquinone] 1 alpha subcomplex subunit 4-like 2 [K03948]
102278402: NADH dehydrogenase [ubiquinone] 1 alpha subcomplex subunit 5-like [K03949]
NDUFA5 (102282910): NADH dehydrogenase [ubiquinone] 1 alpha subcomplex subunit 5 [K03949]
NDUFA6 (102281197): NADH dehydrogenase [ubiquinone] 1 alpha subcomplex subunit 6 [K03950]
NDUFA7 (102275104): NADH dehydrogenase [ubiquinone] 1 alpha subcomplex subunit 7 [K03951]
NDUFA8 (102286379): NADH dehydrogenase [ubiquinone] 1 alpha subcomplex subunit 8 [K03952]
NDUFA9 (102270113): NADH dehydrogenase [ubiquinone] 1 alpha subcomplex subunit 9, mitochondrial [K03953]
NDUFA10 (102271415): LOW QUALITY PROTEIN: NADH dehydrogenase [ubiquinone] 1 alpha subcomplex subunit 10, mitochondrial [K03954]
102269545: acyl carrier protein, mitochondrial-like [K03955]
NDUFAB1 (102271332): acyl carrier protein, mitochondrial [K03955]
NDUFA11 (102271827): NADH dehydrogenase [ubiquinone] 1 alpha subcomplex subunit 11 [K03956]
NDUFB1 (102278125): NADH:ubiquinone oxidoreductase subunit B1 [K03957]
NDUFB2 (102278908): NADH dehydrogenase [ubiquinone] 1 beta subcomplex subunit 2, mitochondrial [K03958]
NDUFB3 (102283359): NADH dehydrogenase [ubiquinone] 1 beta subcomplex subunit 3 isoform X2 [K03959]
102270846: NADH dehydrogenase [ubiquinone] 1 beta subcomplex subunit 4 [K03960]
NDUFB4 (102274842): NADH dehydrogenase [ubiquinone] 1 beta subcomplex subunit 4 [K03960]
NDUFB5 (102277192): NADH dehydrogenase [ubiquinone] 1 beta subcomplex subunit 5, mitochondrial [K03961]
NDUFB6 (102277839): NADH dehydrogenase [ubiquinone] 1 beta subcomplex subunit 6 [K03962]
NDUFB7 (102279407): NADH dehydrogenase [ubiquinone] 1 beta subcomplex subunit 7 [K03963]
102270261: NADH dehydrogenase (ubiquinone) 1 beta subcomplex subunit 8 [K03964]
NDUFB8 (102285299): NADH dehydrogenase [ubiquinone] 1 beta subcomplex subunit 8, mitochondrial [K03964]
NDUFB9 (102287778): NADH dehydrogenase [ubiquinone] 1 beta subcomplex subunit 9 isoform X2 [K03965]
NDUFB10 (102282668): NADH dehydrogenase [ubiquinone] 1 beta subcomplex subunit 10 [K03966]
NDUFC1 (102278157): NADH dehydrogenase [ubiquinone] 1 subunit C1, mitochondrial [K03967]
NDUFC2 (102277732): NADH dehydrogenase [ubiquinone] 1 subunit C2 [K03968]
ATF4 (102267423): cyclic AMP-dependent transcription factor ATF-4 [K04374]
FOS (102275053): protein c-Fos [K04379]
IL1A (102282330): interleukin-1 alpha [K04383]
FASLG (102281889): tumor necrosis factor ligand superfamily member 6 [K04389]
FAS (102273906): tumor necrosis factor receptor superfamily member 6 isoform X1 [K04390]
RAC1 (102273253): ras-related C3 botulinum toxin substrate 1 isoform X1 [K04392]
CDC42 (102266310): cell division control protein 42 homolog [K04393]
CASP7 (102271384): caspase-7 [K04397; EC 3.4.22.60]
CASP8 (102272602): caspase-8 [K04398; EC 3.4.22.61]
MAP3K11 (102279268): mitogen-activated protein kinase kinase kinase 11 [K04419; EC 2.7.11.25]
MAP3K5 (102276849): LOW QUALITY PROTEIN: mitogen-activated protein kinase kinase kinase 5 [K04426; EC 2.7.11.25]
MAPK9 (102266960): mitogen-activated protein kinase 9 isoform X1 [K04440; EC 2.7.11.24]
MAPK10 (102272421): mitogen-activated protein kinase 10 [K04440; EC 2.7.11.24]
MAPK8 (102277976): mitogen-activated protein kinase 8 isoform X1 [K04440; EC 2.7.11.24]
MAPK13 (102271030): mitogen-activated protein kinase 13 isoform X1 [K04441; EC 2.7.11.24]
MAPK14 (102271320): mitogen-activated protein kinase 14 isoform X1 [K04441; EC 2.7.11.24]
MAPK12 (102285848): LOW QUALITY PROTEIN: mitogen-activated protein kinase 12 [K04441; EC 2.7.11.24]
MAPK11 (106701244): mitogen-activated protein kinase 11 isoform X1 [K04441; EC 2.7.11.24]
JUN (102267895): transcription factor Jun [K04448]
DDIT3 (102284065): DNA damage inducible transcript 3 [K04452]
DDIT3 (138983909): DNA damage-inducible transcript 3 protein [K04452]
AKT3 (102265427): RAC-gamma serine/threonine-protein kinase isoform X1 [K04456; EC 2.7.11.1]
AKT2 (102275199): AKT serine/threonine kinase 2 [K04456; EC 2.7.11.1]
AKT1 (102283212): RAC-alpha serine/threonine-protein kinase [K04456; EC 2.7.11.1]
IL1B (102282890): interleukin-1 beta [K04519]
INS (102274400): insulin [K04526]
INSR (102285317): insulin receptor isoform X1 [K04527; EC 2.7.10.1]
SOCS3 (102273017): suppressor of cytokine signaling 3 [K04696]
BID (102279560): BH3-interacting domain death agonist isoform X1 [K04726]
RELA (102268417): transcription factor p65 [K04735]
IL6R (102287439): interleukin-6 receptor subunit alpha [K05055]
LEPR (102269476): leptin receptor [K05062]
IL6 (102287919): interleukin-6 [K05405]
LEP (102276736): leptin [K05424]
ITCH (102266581): E3 ubiquitin-protein ligase Itchy homolog isoform X1 [K05632; EC 2.3.2.26]
IRS2 (138990232): insulin receptor substrate 2 [K07187]
SREBF1 (102272556): LOW QUALITY PROTEIN: sterol regulatory element-binding protein 1 [K07197]
PRKAA1 (102265959): 5'-AMP-activated protein kinase catalytic subunit alpha-1 isoform X1 [K07198; EC 2.7.11.31]
PRKAA2 (102270414): 5'-AMP-activated protein kinase catalytic subunit alpha-2 [K07198; EC 2.7.11.31]
PRKAB2 (102275377): 5'-AMP-activated protein kinase subunit beta-2 [K07199]
PRKAB1 (102278235): 5'-AMP-activated protein kinase subunit beta-1 [K07199]
PRKAG1 (102268424): 5'-AMP-activated protein kinase subunit gamma-1 [K07200]
PRKAG3 (102276048): 5'-AMP-activated protein kinase subunit gamma-3 isoform X5 [K07200]
PRKAG2 (102277941): 5'-AMP-activated protein kinase subunit gamma-2 isoform X1 [K07200]
IKBKB (102281443): inhibitor of nuclear factor kappa-B kinase subunit beta [K07209; EC 2.7.11.10]
PPARA (102284417): peroxisome proliferator activated receptor alpha [K07294]
ADIPOQ (102271886): adiponectin, C1Q and collagen domain containing [K07296]
ADIPOR2 (102274185): adiponectin receptor 2 [K07297]
ADIPOR1 (102274536): adiponectin receptor 1 [K07297]
CYP2E1 (102281471): cytochrome P450 2E1 [K07415; EC 1.14.14.-]
RXRA (102265047): retinoic acid receptor RXR-alpha isoform X1 [K08524]
PPARG (102265537): peroxisome proliferator activated receptor gamma [K08530]
NR1H3 (102273526): liver X receptor alpha [K08536]
102276866: cytochrome c [K08738]
102277261: cytochrome c [K08738]
CYCS (102277620): cytochrome c [K08738]
102283393: cytochrome c [K08738]
106700494: cytochrome c [K08738]
GSK3A (102273970): glycogen synthase kinase 3 alpha [K08822; EC 2.7.11.26]
ERN1 (102275172): serine/threonine-protein kinase/endoribonuclease IRE1 isoform X1 [K08852; EC 2.7.11.1, 3.1.26.-]
EIF2AK3 (102270759): eukaryotic translation initiation factor 2-alpha kinase 3 [K08860; EC 2.7.11.1]
XBP1 (102267259): LOW QUALITY PROTEIN: X-box-binding protein 1 [K09027]
CEBPA (102264854): CCAAT/enhancer binding protein (C/EBP), alpha [K09055]
MLXIPL (102273033): MAX-like protein X [K09113]
MLXIP (102279769): MAX-like protein X [K09113]
MLX (102280135): MAX-like protein X [K09113]
CXCL8 (102268124): interleukin-8 [K10030]
138988315: C-X-C motif chemokine 15-like [K10030]
NDUFB11 (102282284): NADH dehydrogenase [ubiquinone] 1 beta subcomplex subunit 11, mitochondrial [K11351]
NDUFA12 (102281227): NADH dehydrogenase [ubiquinone] 1 alpha subcomplex subunit 12 [K11352]
102287792: NADH dehydrogenase [ubiquinone] 1 alpha subcomplex subunit 12 [K11352]
NDUFA13 (102268230): NADH dehydrogenase [ubiquinone] 1 alpha subcomplex subunit 13 [K11353]
PKLR (102273144): pyruvate kinase PKLR [K12406; EC 2.7.1.40]
TGFB1 (102283357): transforming growth factor beta-1 proprotein isoform X2 [K13375]
IRS1 (102284664): insulin receptor substrate 1 [K16172]
BCL2L11 (102276156): LOW QUALITY PROTEIN: bcl-2-like protein 11 [K16341]
